Organism: Setaria italica
Source: MapMan bin assignment (PLAZA 5.0)

Genes assigned to this bin (1):
- Seita.9G231500

MapMan bin: RNA biosynthesis > organelle machinery > RNA polymerase activities > plastid-encoded RNA polymerase (PEP) complex > essential co-factor components > component PAP1/TAC3
Identifier: 15.6.1.2.2.1
Parent bin: RNA biosynthesis > organelle machinery > RNA polymerase activities > plastid-encoded RNA polymerase (PEP) complex > essential co-factor components
